Organism: Sorghum bicolor
Source: MapMan bin assignment (PLAZA 5.0)

Genes assigned to this bin (2):
- LOC8066912 (superoxide dismutase [Fe] 1, chloroplastic)
- LOC8068761 (superoxide dismutase [Fe] 2, chloroplastic)

MapMan bin: Redox homeostasis > enzymatic reactive oxygen scavenging > superoxide dismutase activities > iron superoxide dismutase (FSD)
Identifier: 10.2.1.1
Parent bin: Redox homeostasis > enzymatic reactive oxygen scavenging > superoxide dismutase activities
